3',5'-cyclic AMP degradation in Corvus brachyrhynchos

Class: Purine metabolism. Proteins placed by automatic annotation (unreviewed entries).

Sub-pathway: AMP from 3',5'-cyclic AMP
Step 1 of 1: 3',5'-cyclic-AMP phosphodiesterase (EC 3.1.4.53). Genes: N302_07530 (A0A091EVH7), N302_14981 (A0A091F7V4)
  3',5'-cyclic AMP + H2O = AMP + H(+) [RHEA:25277]

Not placed at a step:
Other members. Genes: N302_16262 (A0A091F1D4)
